Carbohydrate-active enzymes of one genome, by CAZy family (locus or protein name [GenBank protein]).
Glycoside Hydrolases (GH) in 11 proteins; GlycosylTransferases (GT) in 17 proteins; Carbohydrate Esterases (CE) in 1 proteins; Carbohydrate-Binding Modules (CBM) in 5 proteins

GH3
  GJQ54_08380 (NagZ) [QQD21782.1]
GH23
  GJQ54_10080 (MltF) [QQD22084.1]
  GJQ54_12940 [QQD22621.1]
  GJQ54_05850 [QQD21326.1]
  GJQ54_04010 [QQD20985.1]
GH23+CBM50+CBM50+CBM50
  GJQ54_06395 [QQD21419.1]
GH73
  GJQ54_09880 (FlgJ) [QQD22046.1]
GH103
  GJQ54_02285 (MltB) [QQD22840.1]
GHnc
  GJQ54_04510 [QQD21077.1]
  GJQ54_02280 [QQD20664.1]
  GJQ54_06805 (MltG) [QQD22888.1]
GT2
  GJQ54_09155 [QQD21913.1]
GT4
  GJQ54_09145 [QQD21911.1]
  GJQ54_09125 [QQD22918.1]
  GJQ54_02275 [QQD20663.1]
  GJQ54_07605 [QQD21641.1]
  GJQ54_02200 [QQD20649.1]
GT9
  GJQ54_12565 [QQD22546.1]
GT19
  GJQ54_09425 (LpxB) [QQD21965.1]
GT28
  GJQ54_10635 (MurG) [QQD22190.1]
GT30
  GJQ54_12645 [QQD22562.1]
GT51
  GJQ54_12290 [QQD22500.1]
  GJQ54_12445 (MrcB) [QQD22523.1]
GT104
  GJQ54_03145 (EarP) [QQD20827.1]
GT119
  GJQ54_02290 (RodA) [QQD20665.1]
  GJQ54_10640 (FtsW) [QQD22191.1]
GT121
  GJQ54_12560 [QQD22545.1]
GTnc
  GJQ54_10440 [QQD22153.1]
CE11
  GJQ54_10605 [QQD22185.1]
CBM50
  GJQ54_11425 [QQD22338.1]
  GJQ54_01855 [QQD20583.1]
  GJQ54_00105 [QQD20260.1]
CBMnc
  GJQ54_03010 [QQD20803.1]

Name of this entry: Oceanospirillaceae bacterium ASx5O.